A KEGG organism pathway
Organism: Megalobrama amblycephala (Wuchang bream) (Eukaryotes > Animals > Fishes > Cypriniformes)
Derived from the reference map by orthology, which does not show that the pathway is active here.

[Genes]
* pole3 (125267120): DNA polymerase epsilon subunit 3 [K02326; EC 2.7.7.7]
* ruvbl1 (125273790): ruvB-like 1 [K04499; EC 5.6.2.4]
* uchl5 (125252856): ubiquitin carboxyl-terminal hydrolase isozyme L5 [K05610; EC 3.4.19.12]
* actb2 (125269543): actin, cytoplasmic 2 [K05692]
* actb1 (125272709): actin, cytoplasmic 1 [K05692]
* hdac1 (125274787): histone deacetylase 1 isoform X1 [K06067; EC 3.5.1.98]
* 125256018: LOW QUALITY PROTEIN: transformation/transcription domain-associated protein [K08874]
* yy1a (125268911): transcriptional repressor protein YY1a [K09201]
* yy1b (125278644): transcriptional repressor protein YY1b isoform X1 [K09201]
* rbbp7 (125257104): histone-binding protein RBBP7 isoform X1 [K10752]
* rbbp4 (125274814): histone-binding protein RBBP4 [K10752]
* 125246607: histone H2A-like [K11251]
* 125246608: histone H2A-like [K11251]
* 125246609: histone H2A-like [K11251]
* 125246610: histone H2A-like [K11251]
* 125246611: histone H2A-like [K11251]
* 125246612: histone H2A-like [K11251]
* 125246613: histone H2A-like [K11251]
* 125246614: histone H2A-like [K11251]
* 125246615: histone H2A-like [K11251]
* 125246616: histone H2A-like [K11251]
* 125246617: histone H2A-like [K11251]
* 125246618: histone H2A-like [K11251]
* 125246619: histone H2A-like [K11251]
* 125247293: histone H2A-like [K11251]
* 125247294: histone H2A-like [K11251]
* 125247295: histone H2A-like [K11251]
* 125247351: histone H2A-like [K11251]
* 125247352: histone H2A [K11251]
* 125247980: histone H2A-like [K11251]
* 125249345: histone H2A-like [K11251]
* 125252954: core histone macro-H2A.1 [K11251]
* 125253777: histone H2A-like [K11251]
* 125253778: histone H2A-like [K11251]
* 125253779: histone H2A-like [K11251]
* 125254334: histone H2A-like [K11251]
* 125254401: histone H2A-like [K11251]
* 125254590: histone H2A-like [K11251]
* 125254591: histone H2A-like [K11251]
* 125254670: histone H2A-like [K11251]
* 125258318: histone H2A-like [K11251]
* 125262140: histone H2A [K11251]
* 125262407: histone H2A.V [K11251]
* 125262679: histone H2AX-like [K11251]
* 125264158: histone H2A-like [K11251]
* 125264199: histone H2A-like [K11251]
* 125265260: histone H2A-like [K11251]
* 125265262: histone H2A-like [K11251]
* 125265348: histone H2A-like [K11251]
* 125265349: histone H2A-like [K11251]
* 125265605: histone H2A.Z [K11251]
* 125265643: histone H2A-like [K11251]
* 125265645: histone H2A-like [K11251]
* 125265646: histone H2A-like [K11251]
* 125265903: histone H2A-like [K11251]
* 125265904: histone H2A-like [K11251]
* 125265905: histone H2A-like [K11251]
* 125265906: histone H2A-like [K11251]
* 125266767: histone H2AX [K11251]
* 125267352: histone H2A.V [K11251]
* 125273028: histone H2A, sperm [K11251]
* 125276682: core histone macro-H2A.2 [K11251]
* kat5a (125266599): histone acetyltransferase KAT5a isoform X1 [K11304; EC 2.3.1.48]
* kat5b (125267752): histone acetyltransferase KAT5b isoform X1 [K11304; EC 2.3.1.48]
* ing3 (125245773): inhibitor of growth protein 3 [K11319]
* ep400 (125279565): E1A-binding protein p400 isoform X1 [K11320; EC 5.6.2.-]
* brd8a (125252650): bromodomain-containing protein 8 isoform X1 [K11321]
* brd8b (125258787): bromodomain-containing protein 8 isoform X1 [K11321]
* epc1b (125250672): enhancer of polycomb homolog 1b isoform X1 [K11322]
* epc1a (125255073): enhancer of polycomb homolog 1 isoform X1 [K11322]
* epc2 (125270223): enhancer of polycomb homolog 2 isoform X1 [K11322]
* dmap1 (125279453): DNA methyltransferase 1-associated protein 1 [K11324]
* ruvbl2 (125266778): ruvB-like 2 isoform X1 [K11338; EC 5.6.2.3]
* morf4l1 (125254510): mortality factor 4-like protein 1 isoform X1 [K11339]
* actl6a (125273935): actin-like protein 6A [K11340]
* yeats4 (125244661): YEATS domain-containing protein 4 [K11341]
* mrgbp (125260200): MRG/MORF4L-binding protein isoform X1 [K11343]
* 125261950: chromatin modification-related protein MEAF6 isoform X1 [K11344]
* meaf6 (125276186): chromatin modification-related protein MEAF6 isoform X1 [K11344]
* mbd2 (125266209): methyl-CpG-binding domain protein 2 [K11590]
* mbd3a (125250533): methyl-CpG-binding domain protein 3a isoform X1 [K11591]
* mbd3b (125263780): methyl-CpG-binding domain protein 3b isoform X1 [K11591]
* chd3 (125265554): chromodomain-helicase-DNA-binding protein 3 isoform X1 [K11642; EC 5.6.2.-]
* chd4b (125243432): chromodomain-helicase-DNA-binding protein 4 isoform X1 [K11643; EC 5.6.2.-]
* chd4a (125275761): chromodomain-helicase-DNA-binding protein 4a isoform X1 [K11643; EC 5.6.2.-]
* smarca4a (125247503): SWI/SNF related, matrix associated, actin dependent regulator of chromatin, subfamily a, member 4a [K11647; EC 5.6.2.-]
* smarca2 (125267437): probable global transcription activator SNF2L2 isoform X1 [K11647; EC 5.6.2.-]
* 125274056: transcription activator BRG1 isoform X1 [K11647; EC 5.6.2.-]
* smarcb1b (125252973): SWI/SNF-related matrix-associated actin-dependent regulator of chromatin subfamily B member 1b isoform X1 [K11648]
* smarcb1a (125279765): SWI/SNF-related matrix-associated actin-dependent regulator of chromatin subfamily B member 1-A isoform X1 [K11648]
* smarcc1a (125243008): SWI/SNF complex subunit SMARCC1 [K11649]
* smarcc2 (125273728): SWI/SNF complex subunit SMARCC2 [K11649]
* smarcc1b (125275375): SWI/SNF complex subunit SMARCC1b isoform X1 [K11649]
* smarcd3a (125251304): SWI/SNF-related matrix-associated actin-dependent regulator of chromatin subfamily D member 3 isoform X1 [K11650]
* smarcd2 (125255558): SWI/SNF-related matrix-associated actin-dependent regulator of chromatin subfamily D member 2 [K11650]
* smarcd1 (125263472): SWI/SNF-related matrix-associated actin-dependent regulator of chromatin subfamily D member 1 [K11650]
* smarcd3b (125264935): SWI/SNF-related matrix-associated actin-dependent regulator of chromatin subfamily D member 3b isoform X1 [K11650]
* smarce1 (125271184): SWI/SNF-related matrix-associated actin-dependent regulator of chromatin subfamily E member 1 isoform X1 [K11651]
* actl6b (125260155): actin-like protein 6B [K11652]
* arid1aa (125243243): AT-rich interactive domain-containing protein 1A isoform X1 [K11653]
* arid1ab (125275222): AT-rich interactive domain-containing protein 1A isoform X1 [K11653]
* arid1b (125277798): LOW QUALITY PROTEIN: AT-rich interactive domain-containing protein 1B [K11653]
* smarca5 (125271841): SWI/SNF-related matrix-associated actin-dependent regulator of chromatin subfamily A member 5 [K11654; EC 5.6.2.-]
* baz1a (125268625): bromodomain adjacent to zinc finger domain protein 1A isoform X1 [K11655]
* chrac1 (125274996): chromatin accessibility complex protein 1 [K11656]
* rsf1a (125254066): remodeling and spacing factor 1 isoform X1 [K11657]
* rsf1b.1 (125261356): remodeling and spacing factor 1 isoform X1 [K11657]
* baz1b (125253724): tyrosine-protein kinase BAZ1B [K11658]
* mta3 (125255102): metastasis-associated protein MTA3 isoform X1 [K11660]
* mta2 (125265447): metastasis-associated protein MTA2 isoform X1 [K11660]
* mta1 (125269361): metastasis-associated protein MTA1 [K11660]
* 125256053: helicase SRCAP isoform X1 [K11661; EC 5.6.2.-]
* actr6 (125246958): actin-related protein 6 [K11662]
* znhit1 (125266969): zinc finger HIT domain-containing protein 1 [K11663]
* vps72b (125244182): vacuolar protein sorting-associated protein 72 homolog [K11664]
* vps72a (125275999): vacuolar protein sorting 72 homolog a [K11664]
* ino80 (125277948): chromatin-remodeling ATPase INO80 isoform X1 [K11665; EC 5.6.2.-]
* ino80b (125265381): INO80 complex subunit B [K11666]
* ino80c (125244016): INO80 complex subunit C [K11667]
* ino80da (125269746): INO80 complex subunit D [K11668]
* ino80db (125274310): LOW QUALITY PROTEIN: INO80 complex subunit D-B [K11668]
* ino80e (125242918): INO80 complex subunit E isoform X1 [K11669]
* tfpt (125243905): TCF3 fusion partner [K11670]
* nfrkb (125252496): nuclear factor related to kappa-B-binding protein isoform X1 [K11671]
* actr5 (125269779): actin-related protein 5 [K11672]
* actr8 (125280525): actin-related protein 8 [K11673]
* mcrs1 (125256610): microspherule protein 1 [K11674]
* brd7 (125265059): bromodomain-containing protein 7 [K11723]
* smarca1 (125266474): probable global transcription activator SNF2L1 [K11727; EC 5.6.2.-]
* bptf (125250226): nucleosome-remodeling factor subunit BPTF isoform X1 [K11728]
* pbrm1 (125256193): LOW QUALITY PROTEIN: protein polybromo-1 [K11757]
* pbrm1l (125273487): polybromo 1, like isoform X1 [K11757]
* arid2 (125244722): AT-rich interactive domain-containing protein 2 isoform X1 [K11765]
* dpf2l (125258715): zinc finger protein ubi-d4 [K13196]
* dpf2 (125266355): zinc finger protein ubi-d4 isoform X1 [K13196]
* baz2a (125260615): bromodomain adjacent to zinc finger domain protein 2A [K15224]
* ss18 (125250612): protein SSXT isoform X1 [K15623]
* 125260246: LOW QUALITY PROTEIN: calcium-responsive transactivator-like [K15623]
* brd9 (125243505): bromodomain-containing protein 9 isoform X1 [K22184]
* phf10 (125277184): PHD finger protein 10 isoform X1 [K22197]
* dpf1 (125249027): LOW QUALITY PROTEIN: zinc finger protein neuro-d4 [K22198]
* dpf3 (125277960): zinc finger protein DPF3 isoform X1 [K22198]
* 125250197: transcriptional repressor p66-alpha-like isoform X1 [K23194]
* gatad2ab (125252227): GATA zinc finger domain containing 2Ab isoform X1 [K23194]
* gatad2b (125275002): LOW QUALITY PROTEIN: transcriptional repressor p66-beta [K23194]
* phf6 (125259293): PHD finger protein 6 isoform X1 [K23310]
* bacc1 (125260129): chromatin complexes subunit BAP18 isoform X1 [K23406]
* zgc:92664 (125264597): chromatin complexes subunit BAP18 [K23406]
* bcl7bb (125254364): B-cell CLL/lymphoma 7 protein family member B-B [K25605]
* bcl7ba (125262218): B-cell CLL/lymphoma 7 protein family member B-A [K25605]
* 125262439: B-cell CLL/lymphoma 7 protein family member A-like isoform X1 [K25605]
* bcl7a (125267035): B-cell CLL/lymphoma 7 protein family member A isoform X1 [K25605]
* bicra (125254844): LOW QUALITY PROTEIN: BRD4-interacting chromatin-remodeling complex-associated protein [K25612]
* bicral (125256027): BRD4-interacting chromatin-remodeling complex-associated protein-like isoform X1 [K25613]
* 125248065: cat eye syndrome critical region protein 2 homolog [K25830]
* 125270772: bromodomain adjacent to zinc finger domain protein 2B isoform X1 [K26167]
* baz2ba (125274347): bromodomain adjacent to zinc finger domain protein 2B isoform X1 [K26167]
* 125262450: cyclin-dependent kinase 2-associated protein 1 isoform X1 [K26454]
* cdk2ap2 (125272128): cyclin-dependent kinase 2-associated protein 2 [K26455]

The pathway described above: ATP-dependent chromatin remodeling - Megalobrama amblycephala (Wuchang bream)
KEGG pathway mamb03082
Class: Genetic Information Processing > Chromosome
